Regulon: Pbr029990.1 targets
Species: Pyrus bretschneideri
Database: PlantRegMap
Method: promoter motif matches that lie in conserved elements or pass the FunTFBS conservation filter

Targets with a functional binding site (FunTFBS) (8):
Pbr035526.1, Pbr017603.1, Pbr012662.1, Pbr030872.1, Pbr040019.1, Pbr030107.1, Pbr032840.1, Pbr037127.1

Targets with a motif in a conserved element (17):
Pbr022918.2, Pbr032960.1, Pbr003257.1, Pbr001846.1, Pbr039731.1, Pbr031732.1, Pbr037456.1, Pbr024016.1, Pbr032767.1, Pbr017422.1, Pbr014824.1, Pbr039646.1, Pbr042685.1, Pbr005674.1, Pbr017703.1, Pbr009670.1, Pbr020646.1
